DLK1
Organism: Homo sapiens
Modification: phosphorylation
Evidence: text mining, prediction, high-throughput screens or automatic expansion of pathway diagrams; not curated as such by hand; the effect may be indirect
Protein name: Protein delta homolog 1

Proteins and sites reported downstream:
1. PAWR: Thr163 [Sparser; PMID 19625447]